Aminobenzoate degradation - Pyruvatibacter mobilis
KEGG pathway pmob00627
Organism: Pyruvatibacter mobilis (Prokaryotes > Bacteria > Alphaproteobacteria > Pyruvatibacter)
The steps and any description are KEGG's general ones. This genome's genes are matched to them by orthology.
Class: Metabolism > Xenobiotics biodegradation and metabolism

## Reactions
* Crotonoyl-CoA => (S)-3-Hydroxybutanoyl-CoA. (S)-3-Hydroxybutanoyl-CoA <=> Crotonoyl-CoA + H2O (R03026, EC 4.2.1.17). Catalysed by enoyl-CoA hydratase: HG718_12975.
* Thiobenzamide => Thiobenzamide S-oxide. Thiobenzamide + Oxygen + NADPH + H+ <=> Thiobenzamide S-oxide + NADP+ + H2O (R07836, EC 1.14.13.-). Catalysed by monooxygenase: HG718_15200.
* Thiobenzamide S-oxide => Thiobenzamide S,S-dioxide. Thiobenzamide S-oxide + NADPH + H+ + Oxygen <=> Thiobenzamide S,S-dioxide + NADP+ + H2O (R07837, EC 1.14.13.-). Catalysed by monooxygenase: HG718_15200.
* Benzamide => Benzoate. Benzamide + H2O <=> Benzoate + Ammonia (R05590, EC 3.5.1.4). Catalysed by amidase: HG718_02570, HG718_06590, HG718_06595, HG718_07885, HG718_09675.
